Pathway: Fatty acid biosynthesis - Candidatus Bodocaedibacter vickermanii
KEGG pathway pbal00061
Organism: Candidatus Bodocaedibacter vickermanii (Prokaryotes > Bacteria > Alphaproteobacteria > Bodocaedibacter)
Genes are placed on KEGG's reference pathway by orthology. The organism may not use every step.
Only part of this genome's gene assignments is listed here.
Class: Metabolism > Lipid metabolism

Fatty acid biosynthesis, elongation (module M00083, complete in this genome):
(1) Acetyl-[acyl-carrier protein] + Malonyl-[acyl-carrier protein] => Acetoacetyl-[acp]. Acetyl-[acyl-carrier protein] + Malonyl-[acyl-carrier protein] <=> Acetoacetyl-[acp] + CO2 + Acyl-carrier protein (R04355, EC 2.3.1.179). Catalysed by 3-oxoacyl-[acyl-carrier-protein] synthase II: fabF (CPBP_01074).
(2) Acetoacetyl-[acp] <=> (3R)-3-Hydroxybutanoyl-[acyl-carrier protein]. (3R)-3-Hydroxybutanoyl-[acyl-carrier protein] + NADP+ <=> Acetoacetyl-[acp] + NADPH + H+ (R04533, EC 1.1.1.100). Catalysed by 3-oxoacyl-[acyl-carrier protein] reductase: fabG (CPBP_00676).
(3) (3R)-3-Hydroxybutanoyl-[acyl-carrier protein] <=> But-2-enoyl-[acyl-carrier protein]. (3R)-3-Hydroxybutanoyl-[acyl-carrier protein] <=> But-2-enoyl-[acyl-carrier protein] + H2O (R04428, EC 4.2.1.59). Catalysed by 3-hydroxyacyl-[acyl-carrier-protein] dehydratase: fabZ (CPBP_00698).
(4) But-2-enoyl-[acyl-carrier protein] <=> Butyryl-[acp]. Butyryl-[acp] + NAD+ <=> But-2-enoyl-[acyl-carrier protein] + NADH + H+ (R04429, EC 1.3.1.9). Catalysed by enoyl-[acyl-carrier protein] reductase I: fabI (CPBP_00464). Alternatively: Butyryl-[acp] + NADP+ <=> But-2-enoyl-[acyl-carrier protein] + NADPH + H+ (R04430, EC 1.3.1.10). Catalysed by enoyl-[acyl-carrier protein] reductase I: fabI.
(5) Butyryl-[acp] + Malonyl-[acyl-carrier protein] => 3-Oxohexanoyl-[acp]. Butyryl-[acp] + Malonyl-[acyl-carrier protein] <=> 3-Oxohexanoyl-[acp] + CO2 + Acyl-carrier protein (R04952, EC 2.3.1.179). Catalysed by 3-oxoacyl-[acyl-carrier-protein] synthase II: fabF.
(6) 3-Oxohexanoyl-[acp] <=> (3R)-3-Hydroxyhexanoyl-[acyl-carrier protein]. (3R)-3-Hydroxyhexanoyl-[acyl-carrier protein] + NADP+ <=> 3-Oxohexanoyl-[acp] + NADPH + H+ (R04953, EC 1.1.1.100). Catalysed by 3-oxoacyl-[acyl-carrier protein] reductase: fabG.
(7) (3R)-3-Hydroxyhexanoyl-[acyl-carrier protein] <=> trans-Hex-2-enoyl-[acp]. (3R)-3-Hydroxyhexanoyl-[acyl-carrier protein] <=> trans-Hex-2-enoyl-[acp] + H2O (R04954, EC 4.2.1.59). Catalysed by 3-hydroxyacyl-[acyl-carrier-protein] dehydratase: fabZ.
(8) trans-Hex-2-enoyl-[acp] <=> Hexanoyl-[acp]. Hexanoyl-[acp] + NAD+ <=> trans-Hex-2-enoyl-[acp] + NADH + H+ (R04955, EC 1.3.1.9). Catalysed by enoyl-[acyl-carrier protein] reductase I: fabI. Alternatively: Hexanoyl-[acp] + NADP+ <=> trans-Hex-2-enoyl-[acp] + NADPH + H+ (R04956, EC 1.3.1.10). Catalysed by enoyl-[acyl-carrier protein] reductase I: fabI.
(9) Hexanoyl-[acp] + Malonyl-[acyl-carrier protein] => 3-Oxooctanoyl-[acp]. Hexanoyl-[acp] + Malonyl-[acyl-carrier protein] <=> 3-Oxooctanoyl-[acp] + CO2 + Acyl-carrier protein (R04957, EC 2.3.1.179). Catalysed by 3-oxoacyl-[acyl-carrier-protein] synthase II: fabF.
(10) 3-Oxooctanoyl-[acp] <=> (3R)-3-Hydroxyoctanoyl-[acyl-carrier protein]. (3R)-3-Hydroxyoctanoyl-[acyl-carrier protein] + NADP+ <=> 3-Oxooctanoyl-[acp] + NADPH + H+ (R04536, EC 1.1.1.100). Catalysed by 3-oxoacyl-[acyl-carrier protein] reductase: fabG.
(11) (3R)-3-Hydroxyoctanoyl-[acyl-carrier protein] <=> trans-Oct-2-enoyl-[acp]. (3R)-3-Hydroxyoctanoyl-[acyl-carrier protein] <=> trans-Oct-2-enoyl-[acp] + H2O (R04537, EC 4.2.1.59). Catalysed by 3-hydroxyacyl-[acyl-carrier-protein] dehydratase: fabZ.
(12) trans-Oct-2-enoyl-[acp] <=> Octanoyl-[acp]. Octanoyl-[acp] + NAD+ <=> trans-Oct-2-enoyl-[acp] + NADH + H+ (R04958, EC 1.3.1.9). Catalysed by enoyl-[acyl-carrier protein] reductase I: fabI. Alternatively: Octanoyl-[acp] + NADP+ <=> trans-Oct-2-enoyl-[acp] + NADPH + H+ (R04959, EC 1.3.1.10). Catalysed by enoyl-[acyl-carrier protein] reductase I: fabI.
(13) Octanoyl-[acp] + Malonyl-[acyl-carrier protein] => 3-Oxodecanoyl-[acp]. Octanoyl-[acp] + Malonyl-[acyl-carrier protein] <=> 3-Oxodecanoyl-[acp] + CO2 + Acyl-carrier protein (R04960, EC 2.3.1.179). Catalysed by 3-oxoacyl-[acyl-carrier-protein] synthase II: fabF.
(14) 3-Oxodecanoyl-[acp] <=> (3R)-3-Hydroxydecanoyl-[acyl-carrier protein]. (3R)-3-Hydroxydecanoyl-[acyl-carrier protein] + NADP+ <=> 3-Oxodecanoyl-[acp] + NADPH (R04534, EC 1.1.1.100). Catalysed by 3-oxoacyl-[acyl-carrier protein] reductase: fabG.
(15) (3R)-3-Hydroxydecanoyl-[acyl-carrier protein] <=> trans-Dec-2-enoyl-[acp]. (3R)-3-Hydroxydecanoyl-[acyl-carrier protein] <=> trans-Dec-2-enoyl-[acp] + H2O (R04535, EC 4.2.1.59). Catalysed by 3-hydroxyacyl-[acyl-carrier-protein] dehydratase: fabZ.
(16) trans-Dec-2-enoyl-[acp] <=> Decanoyl-[acp]. Decanoyl-[acp] + NAD+ <=> trans-Dec-2-enoyl-[acp] + NADH + H+ (R04961, EC 1.3.1.9). Catalysed by enoyl-[acyl-carrier protein] reductase I: fabI. Alternatively: Decanoyl-[acp] + NADP+ <=> trans-Dec-2-enoyl-[acp] + NADPH + H+ (R04962, EC 1.3.1.10). Catalysed by enoyl-[acyl-carrier protein] reductase I: fabI.
(17) Decanoyl-[acp] + Malonyl-[acyl-carrier protein] => 3-Oxododecanoyl-[acp]. Decanoyl-[acp] + Malonyl-[acyl-carrier protein] <=> 3-Oxododecanoyl-[acp] + CO2 + Acyl-carrier protein (R04963, EC 2.3.1.179). Catalysed by 3-oxoacyl-[acyl-carrier-protein] synthase II: fabF.
(18) 3-Oxododecanoyl-[acp] <=> (3R)-3-Hydroxydodecanoyl-[acyl-carrier protein]. (3R)-3-Hydroxydodecanoyl-[acyl-carrier protein] + NADP+ <=> 3-Oxododecanoyl-[acp] + NADPH + H+ (R04964, EC 1.1.1.100). Catalysed by 3-oxoacyl-[acyl-carrier protein] reductase: fabG.
(19) (3R)-3-Hydroxydodecanoyl-[acyl-carrier protein] <=> trans-Dodec-2-enoyl-[acp]. (3R)-3-Hydroxydodecanoyl-[acyl-carrier protein] <=> trans-Dodec-2-enoyl-[acp] + H2O (R04965, EC 4.2.1.59). Catalysed by 3-hydroxyacyl-[acyl-carrier-protein] dehydratase: fabZ.
(20) trans-Dodec-2-enoyl-[acp] <=> Dodecanoyl-[acyl-carrier protein]. Dodecanoyl-[acyl-carrier protein] + NAD+ <=> trans-Dodec-2-enoyl-[acp] + NADH + H+ (R04724, EC 1.3.1.9). Catalysed by enoyl-[acyl-carrier protein] reductase I: fabI. Alternatively: Dodecanoyl-[acyl-carrier protein] + NADP+ <=> trans-Dodec-2-enoyl-[acp] + NADPH + H+ (R04725, EC 1.3.1.10). Catalysed by enoyl-[acyl-carrier protein] reductase I: fabI.
(21) Dodecanoyl-[acyl-carrier protein] + Malonyl-[acyl-carrier protein] => 3-Oxotetradecanoyl-[acp]. Dodecanoyl-[acyl-carrier protein] + Malonyl-[acyl-carrier protein] <=> 3-Oxotetradecanoyl-[acp] + CO2 + Acyl-carrier protein (R04726, EC 2.3.1.179). Catalysed by 3-oxoacyl-[acyl-carrier-protein] synthase II: fabF.
(22) 3-Oxotetradecanoyl-[acp] <=> (3R)-3-Hydroxytetradecanoyl-[acyl-carrier protein]. (3R)-3-Hydroxytetradecanoyl-[acyl-carrier protein] + NADP+ <=> 3-Oxotetradecanoyl-[acp] + NADPH + H+ (R04566, EC 1.1.1.100). Catalysed by 3-oxoacyl-[acyl-carrier protein] reductase: fabG.
(23) (3R)-3-Hydroxytetradecanoyl-[acyl-carrier protein] <=> trans-Tetradec-2-enoyl-[acp]. (3R)-3-Hydroxytetradecanoyl-[acyl-carrier protein] <=> trans-Tetradec-2-enoyl-[acp] + H2O (R04568, EC 4.2.1.59). Catalysed by 3-hydroxyacyl-[acyl-carrier-protein] dehydratase: fabZ.
(24) trans-Tetradec-2-enoyl-[acp] <=> Tetradecanoyl-[acp]. Tetradecanoyl-[acp] + NAD+ <=> trans-Tetradec-2-enoyl-[acp] + NADH + H+ (R04966, EC 1.3.1.9). Catalysed by enoyl-[acyl-carrier protein] reductase I: fabI. Alternatively: Tetradecanoyl-[acp] + NADP+ <=> trans-Tetradec-2-enoyl-[acp] + NADPH + H+ (R04967, EC 1.3.1.10). Catalysed by enoyl-[acyl-carrier protein] reductase I: fabI.
(25) Tetradecanoyl-[acp] + Malonyl-[acyl-carrier protein] => 3-Oxohexadecanoyl-[acp]. Tetradecanoyl-[acp] + Malonyl-[acyl-carrier protein] <=> 3-Oxohexadecanoyl-[acp] + CO2 + Acyl-carrier protein (R04968, EC 2.3.1.179). Catalysed by 3-oxoacyl-[acyl-carrier-protein] synthase II: fabF.
(26) 3-Oxohexadecanoyl-[acp] <=> (3R)-3-Hydroxypalmitoyl-[acyl-carrier protein]. (3R)-3-Hydroxypalmitoyl-[acyl-carrier protein] + NADP+ <=> 3-Oxohexadecanoyl-[acp] + NADPH + H+ (R04543, EC 1.1.1.100). Catalysed by 3-oxoacyl-[acyl-carrier protein] reductase: fabG.
(27) (3R)-3-Hydroxypalmitoyl-[acyl-carrier protein] <=> trans-Hexadec-2-enoyl-[acp]. (3R)-3-Hydroxypalmitoyl-[acyl-carrier protein] <=> trans-Hexadec-2-enoyl-[acp] + H2O (R04544, EC 4.2.1.59). Catalysed by 3-hydroxyacyl-[acyl-carrier-protein] dehydratase: fabZ.
(28) trans-Hexadec-2-enoyl-[acp] <=> Hexadecanoyl-[acp]. Hexadecanoyl-[acp] + NAD+ <=> trans-Hexadec-2-enoyl-[acp] + NADH + H+ (R04969, EC 1.3.1.9). Catalysed by enoyl-[acyl-carrier protein] reductase I: fabI. Alternatively: Hexadecanoyl-[acp] + NADP+ <=> trans-Hexadec-2-enoyl-[acp] + NADPH + H+ (R04970, EC 1.3.1.10). Catalysed by enoyl-[acyl-carrier protein] reductase I: fabI.

Further reactions:
Acetyl-CoA <=> Malonyl-CoA. ATP + Acetyl-CoA + HCO3- <=> ADP + Orthophosphate + Malonyl-CoA (R00742, EC 6.4.1.2). Catalysed by acetyl-CoA carboxylase, biotin carboxylase subunit: accC (CPBP_00632); acetyl-CoA carboxylase carboxyl transferase subunit beta: accD (CPBP_01188); acetyl-CoA carboxylase biotin carboxyl carrier protein: accB (CPBP_00633).
Malonyl-CoA => Malonyl-[acyl-carrier protein]. Malonyl-CoA + Acyl-carrier protein <=> CoA + Malonyl-[acyl-carrier protein] (R01626, EC 2.3.1.39). Catalysed by [acyl-carrier-protein] S-malonyltransferase: fabD (CPBP_00679).
Acyl-[acyl-carrier protein] + Malonyl-[acyl-carrier protein] => 3-Oxoacyl-[acyl-carrier protein]. Acyl-[acyl-carrier protein] + Malonyl-[acyl-carrier protein] <=> 3-Oxoacyl-[acyl-carrier protein] + CO2 + Acyl-carrier protein (R02768, EC 2.3.1.179). Catalysed by 3-oxoacyl-[acyl-carrier-protein] synthase II: fabF.
3-Oxoacyl-[acyl-carrier protein] <=> (3R)-3-Hydroxyacyl-[acyl-carrier protein]. (3R)-3-Hydroxyacyl-[acyl-carrier protein] + NADP+ <=> 3-Oxoacyl-[acyl-carrier protein] + NADPH + H+ (R02767, EC 1.1.1.100). Catalysed by 3-oxoacyl-[acyl-carrier protein] reductase: fabG.
(3R)-3-Hydroxyacyl-[acyl-carrier protein] <=> trans-2,3-Dehydroacyl-[acyl-carrier protein]. (3R)-3-Hydroxyacyl-[acyl-carrier protein] <=> trans-2,3-Dehydroacyl-[acyl-carrier protein] + H2O (R10208, EC 4.2.1.59). Catalysed by 3-hydroxyacyl-[acyl-carrier-protein] dehydratase: fabZ.
trans-2,3-Dehydroacyl-[acyl-carrier protein] <=> Acyl-[acyl-carrier protein]. Acyl-[acyl-carrier protein] + NAD+ <=> trans-2,3-Dehydroacyl-[acyl-carrier protein] + NADH + H+ (R01403, EC 1.3.1.9). Catalysed by enoyl-[acyl-carrier protein] reductase I: fabI.
trans-2,3-Dehydroacyl-[acyl-carrier protein] <=> Acyl-[acyl-carrier protein]. Acyl-[acyl-carrier protein] + NADP+ <=> trans-2,3-Dehydroacyl-[acyl-carrier protein] + NADPH + H+ (R01404, EC 1.3.1.10). Catalysed by enoyl-[acyl-carrier protein] reductase I: fabI.
Hexadecanoyl-[acp] + Malonyl-[acyl-carrier protein] => 3-Oxostearoyl-[acp]. Hexadecanoyl-[acp] + Malonyl-[acyl-carrier protein] <=> 3-Oxostearoyl-[acp] + Acyl-carrier protein + CO2 (R07762, EC 2.3.1.179). Catalysed by 3-oxoacyl-[acyl-carrier-protein] synthase II: fabF.
3-Oxostearoyl-[acp] <=> (3R)-3-Hydroxyoctadecanoyl-[acyl-carrier protein]. 3-Oxostearoyl-[acp] + NADPH + H+ <=> (3R)-3-Hydroxyoctadecanoyl-[acyl-carrier protein] + NADP+ (R07763, EC 1.1.1.100). Catalysed by 3-oxoacyl-[acyl-carrier protein] reductase: fabG.
(3R)-3-Hydroxyoctadecanoyl-[acyl-carrier protein] <=> (2E)-Octadecenoyl-[acp]. (3R)-3-Hydroxyoctadecanoyl-[acyl-carrier protein] <=> (2E)-Octadecenoyl-[acp] + H2O (R07764, EC 2.3.1.-, 4.2.1.-). Catalysed by 3-hydroxyacyl-[acyl-carrier-protein] dehydratase: fabZ.
(2E)-Octadecenoyl-[acp] <=> Octadecanoyl-[acyl-carrier protein]. (2E)-Octadecenoyl-[acp] + NADH + H+ <=> Octadecanoyl-[acyl-carrier protein] + NAD+ (R07765, EC 1.3.1.9). Catalysed by enoyl-[acyl-carrier protein] reductase I: fabI.

Modules complete in this genome:
Fatty acid biosynthesis, elongation (M00083)
